One subsystem of EMBL GEMs Gilvimarinus chinensis DSM 19667, a genome-scale metabolic model of Gilvimarinus chinensis DSM 19667: 7 reactions and 7 genes.
The model file names no subsystems; reactions are grouped by the subsystem or pathway that their identifiers have in BiGG, VMH, KEGG or MetaCyc, so a group may be only a fragment of its pathway.

reaction | equation | compartment | EC | gene rule | PMID
Acetyl-CoA synthetase | Acetate + ATP + CoA → Acetyl-CoA + AMP + Diphosphate | cytosol | 6.2.1.1 | WP_020207835.1 | -
Alcohol dehydrogenase (ethanol) | Ethanol + NAD+ ⇌ Acetaldehyde + H+ + NADH | cytosol | 1.1.1.71 | WP_020207731.1 | -
Aldose reductase (acetol) | Acetol + H+ + NADPH → (S)-Propane-1,2-diol + NADP+ | cytosol | - | - | -
D-Lactaldehyde NAD+ oxidoreductase (glutathione-formylating) | Reduced glutathione + D-Lactaldehyde + NAD+ ⇌ H+ + (R)-S-Lactoylglutathione + NADH | cytosol | - | WP_020208791.1 | -
D-lactate dehydrogenase | D-Lactate + NAD+ ⇌ H+ + NADH + Pyruvate | cytosol | 1.1.1.28 | WP_020209940.1 | -
Sodium transport out via ABC system | ATP [cytosol] + H2O [cytosol] + Sodium [cytosol] → ADP [cytosol] + H+ [cytosol] + Phosphate [cytosol] + Sodium [extracellular space] | several | 3.6.3.15, 3.6.3.7 | WP_020210891.1 and WP_083915398.1 | -
Oxaloacetate decarboxylase | H+ + Oxaloacetate → CO2 + Pyruvate | cytosol | 4.1.1.3 | WP_026286943.1 | -

Subsystem: Pyruvate metabolism